Heme O biosynthesis in Pedobacter psychrophilus

Class: Porphyrin-containing compound metabolism. Proteins placed by automatic annotation (unreviewed entries).

Sub-pathway: heme O from protoheme
Step 1 of 1: heme o synthase (EC 2.5.1.141). Genes: ctaB (A5893_00695, A0A179DLJ2)
  heme b + (2E,6E)-farnesyl diphosphate + H2O = Fe(II)-heme o + diphosphate [RHEA:28070]
